MapMan bin: Photosynthesis > calvin cycle > ribulose-1,5-bisphosphat carboxylase/oxygenase (RuBisCo) activity > RuBisCo assembly > CPN60 chaperonin heterodimer > subunit beta
Species: Erigeron canadensis
Database: MapMan bin assignment (PLAZA 5.0)
Identifier: 1.2.1.2.1.2
Parent bin: Photosynthesis > calvin cycle > ribulose-1,5-bisphosphat carboxylase/oxygenase (RuBisCo) activity > RuBisCo assembly > CPN60 chaperonin heterodimer

Genes assigned to this bin (4):
- ECA232G5021
- ECA233G0264
- ECA234G3680
- ECA238G0215
